AMP biosynthesis via de novo pathway in Pestalotiopsis fici W106-1

Class: Purine metabolism. Proteins placed by automatic annotation (unreviewed entries).

Sub-pathway: AMP from IMP
Step 1 of 2: adenylosuccinate synthase (EC 6.3.4.4). Genes: PFICI_00191 (W3XJZ7)
  IMP + L-aspartate + GTP = N(6)-(1,2-dicarboxyethyl)-AMP + GDP + phosphate + 2 H(+) [RHEA:15753]
